Sme2.5_02680.1_g00005.1 targets (part 1 of 2)
Solanum melongena, PlantRegMap

Method: promoter scan with the factor's binding motif, no further support

Genes with the motif in their promoter (1407):
Sme2.5_00001.1_g00020.1, Sme2.5_00001.1_g00021.1, Sme2.5_00001.1_g00053.1, Sme2.5_00002.1_g00011.1, Sme2.5_00002.1_g00030.1, Sme2.5_00003.1_g00006.1, Sme2.5_00003.1_g00029.1, Sme2.5_00003.1_g00030.1, Sme2.5_00004.1_g00005.1, Sme2.5_00004.1_g00018.1, Sme2.5_00007.1_g00009.1, Sme2.5_00008.1_g00042.1, Sme2.5_00013.1_g00025.1, Sme2.5_00014.1_g00010.1, Sme2.5_00015.1_g00031.1, Sme2.5_00015.1_g00036.1, Sme2.5_00015.1_g00037.1, Sme2.5_00016.1_g00019.1, Sme2.5_00016.1_g00027.1, Sme2.5_00017.1_g00019.1, Sme2.5_00018.1_g00004.1, Sme2.5_00019.1_g00023.1, Sme2.5_00020.1_g00015.1, Sme2.5_00021.1_g00033.1, Sme2.5_00022.1_g00018.1,
Sme2.5_00022.1_g00026.1, Sme2.5_00024.1_g00020.1, Sme2.5_00026.1_g00020.1, Sme2.5_00030.1_g00014.1, Sme2.5_00030.1_g00015.1, Sme2.5_00032.1_g00024.1, Sme2.5_00033.1_g00023.1, Sme2.5_00033.1_g00024.1, Sme2.5_00034.1_g00010.1, Sme2.5_00034.1_g00017.1, Sme2.5_00038.1_g00024.1, Sme2.5_00041.1_g00021.1, Sme2.5_00044.1_g00004.1, Sme2.5_00044.1_g00012.1, Sme2.5_00044.1_g00021.1, Sme2.5_00044.1_g00028.1, Sme2.5_00046.1_g00015.1, Sme2.5_00047.1_g00004.1, Sme2.5_00047.1_g00014.1, Sme2.5_00048.1_g00007.1, Sme2.5_00049.1_g00026.1, Sme2.5_00052.1_g00011.1, Sme2.5_00053.1_g00018.1, Sme2.5_00060.1_g00003.1, Sme2.5_00060.1_g00024.1,
Sme2.5_00063.1_g00019.1, Sme2.5_00064.1_g00029.1, Sme2.5_00066.1_g00010.1, Sme2.5_00066.1_g00022.1, Sme2.5_00066.1_g00026.1, Sme2.5_00071.1_g00007.1, Sme2.5_00071.1_g00011.1, Sme2.5_00072.1_g00004.1, Sme2.5_00074.1_g00011.1, Sme2.5_00074.1_g00012.1, Sme2.5_00074.1_g00013.1, Sme2.5_00076.1_g00014.1, Sme2.5_00077.1_g00006.1, Sme2.5_00078.1_g00012.1, Sme2.5_00083.1_g00012.1, Sme2.5_00086.1_g00004.1, Sme2.5_00087.1_g00020.1, Sme2.5_00092.1_g00021.1, Sme2.5_00093.1_g00018.1, Sme2.5_00097.1_g00003.1, Sme2.5_00097.1_g00012.1, Sme2.5_00100.1_g00006.1, Sme2.5_00100.1_g00024.1, Sme2.5_00103.1_g00007.1, Sme2.5_00103.1_g00025.1,
Sme2.5_00106.1_g00004.1, Sme2.5_00107.1_g00016.1, Sme2.5_00108.1_g00005.1, Sme2.5_00110.1_g00008.1, Sme2.5_00112.1_g00018.1, Sme2.5_00112.1_g00033.1, Sme2.5_00117.1_g00001.1, Sme2.5_00118.1_g00024.1, Sme2.5_00120.1_g00011.1, Sme2.5_00121.1_g00013.1, Sme2.5_00122.1_g00008.1, Sme2.5_00122.1_g00009.1, Sme2.5_00122.1_g00012.1, Sme2.5_00124.1_g00008.1, Sme2.5_00129.1_g00001.1, Sme2.5_00131.1_g00001.1, Sme2.5_00131.1_g00002.1, Sme2.5_00131.1_g00012.1, Sme2.5_00132.1_g00006.1, Sme2.5_00132.1_g00018.1, Sme2.5_00133.1_g00006.1, Sme2.5_00133.1_g00007.1, Sme2.5_00137.1_g00008.1, Sme2.5_00138.1_g00014.1, Sme2.5_00138.1_g00015.1,
Sme2.5_00141.1_g00001.1, Sme2.5_00142.1_g00003.1, Sme2.5_00143.1_g00002.1, Sme2.5_00144.1_g00001.1, Sme2.5_00144.1_g00006.1, Sme2.5_00144.1_g00015.1, Sme2.5_00146.1_g00003.1, Sme2.5_00150.1_g00016.1, Sme2.5_00153.1_g00008.1, Sme2.5_00156.1_g00006.1, Sme2.5_00157.1_g00010.1, Sme2.5_00163.1_g00020.1, Sme2.5_00166.1_g00014.1, Sme2.5_00166.1_g00016.1, Sme2.5_00170.1_g00015.1, Sme2.5_00171.1_g00003.1, Sme2.5_00171.1_g00018.1, Sme2.5_00172.1_g00001.1, Sme2.5_00172.1_g00002.1, Sme2.5_00172.1_g00027.1, Sme2.5_00174.1_g00001.1, Sme2.5_00176.1_g00002.1, Sme2.5_00177.1_g00018.1, Sme2.5_00177.1_g00020.1, Sme2.5_00178.1_g00019.1,
Sme2.5_00179.1_g00023.1, Sme2.5_00183.1_g00016.1, Sme2.5_00186.1_g00002.1, Sme2.5_00188.1_g00010.1, Sme2.5_00194.1_g00015.1, Sme2.5_00208.1_g00002.1, Sme2.5_00208.1_g00014.1, Sme2.5_00209.1_g00005.1, Sme2.5_00210.1_g00015.1, Sme2.5_00210.1_g00017.1, Sme2.5_00210.1_g00018.1, Sme2.5_00219.1_g00010.1, Sme2.5_00220.1_g00004.1, Sme2.5_00221.1_g00014.1, Sme2.5_00222.1_g00025.1, Sme2.5_00225.1_g00003.1, Sme2.5_00232.1_g00004.1, Sme2.5_00233.1_g00002.1, Sme2.5_00235.1_g00016.1, Sme2.5_00236.1_g00008.1, Sme2.5_00237.1_g00003.1, Sme2.5_00238.1_g00004.1, Sme2.5_00239.1_g00007.1, Sme2.5_00244.1_g00004.1, Sme2.5_00248.1_g00023.1,
Sme2.5_00256.1_g00013.1, Sme2.5_00262.1_g00008.1, Sme2.5_00264.1_g00006.1, Sme2.5_00268.1_g00009.1, Sme2.5_00269.1_g00004.1, Sme2.5_00270.1_g00017.1, Sme2.5_00278.1_g00013.1, Sme2.5_00281.1_g00002.1, Sme2.5_00282.1_g00014.1, Sme2.5_00283.1_g00013.1, Sme2.5_00284.1_g00001.1, Sme2.5_00285.1_g00015.1, Sme2.5_00286.1_g00010.1, Sme2.5_00287.1_g00016.1, Sme2.5_00289.1_g00003.1, Sme2.5_00295.1_g00001.1, Sme2.5_00295.1_g00004.1, Sme2.5_00303.1_g00012.1, Sme2.5_00306.1_g00010.1, Sme2.5_00317.1_g00014.1, Sme2.5_00319.1_g00007.1, Sme2.5_00323.1_g00013.1, Sme2.5_00330.1_g00012.1, Sme2.5_00341.1_g00019.1, Sme2.5_00341.1_g00021.1,
Sme2.5_00344.1_g00009.1, Sme2.5_00345.1_g00008.1, Sme2.5_00345.1_g00011.1, Sme2.5_00345.1_g00012.1, Sme2.5_00345.1_g00021.1, Sme2.5_00346.1_g00014.1, Sme2.5_00346.1_g00021.1, Sme2.5_00348.1_g00011.1, Sme2.5_00348.1_g00014.1, Sme2.5_00349.1_g00003.1, Sme2.5_00350.1_g00010.1, Sme2.5_00351.1_g00023.1, Sme2.5_00357.1_g00005.1, Sme2.5_00358.1_g00003.1, Sme2.5_00360.1_g00007.1, Sme2.5_00368.1_g00002.1, Sme2.5_00371.1_g00009.1, Sme2.5_00372.1_g00002.1, Sme2.5_00374.1_g00011.1, Sme2.5_00377.1_g00009.1, Sme2.5_00377.1_g00016.1, Sme2.5_00378.1_g00004.1, Sme2.5_00378.1_g00020.1, Sme2.5_00382.1_g00002.1, Sme2.5_00382.1_g00003.1,
Sme2.5_00382.1_g00019.1, Sme2.5_00386.1_g00008.1, Sme2.5_00388.1_g00010.1, Sme2.5_00389.1_g00001.1, Sme2.5_00389.1_g00017.1, Sme2.5_00405.1_g00021.1, Sme2.5_00411.1_g00009.1, Sme2.5_00418.1_g00005.1, Sme2.5_00420.1_g00002.1, Sme2.5_00421.1_g00002.1, Sme2.5_00429.1_g00002.1, Sme2.5_00441.1_g00005.1, Sme2.5_00444.1_g00012.1, Sme2.5_00446.1_g00005.1, Sme2.5_00447.1_g00003.1, Sme2.5_00448.1_g00005.1, Sme2.5_00451.1_g00001.1, Sme2.5_00454.1_g00010.1, Sme2.5_00456.1_g00009.1, Sme2.5_00460.1_g00003.1, Sme2.5_00466.1_g00004.1, Sme2.5_00469.1_g00015.1, Sme2.5_00471.1_g00004.1, Sme2.5_00471.1_g00005.1, Sme2.5_00480.1_g00010.1,
Sme2.5_00487.1_g00006.1, Sme2.5_00495.1_g00002.1, Sme2.5_00495.1_g00008.1, Sme2.5_00497.1_g00004.1, Sme2.5_00499.1_g00018.1, Sme2.5_00502.1_g00011.1, Sme2.5_00507.1_g00005.1, Sme2.5_00511.1_g00007.1, Sme2.5_00523.1_g00002.1, Sme2.5_00526.1_g00013.1, Sme2.5_00528.1_g00017.1, Sme2.5_00536.1_g00013.1, Sme2.5_00536.1_g00016.1, Sme2.5_00537.1_g00011.1, Sme2.5_00551.1_g00006.1, Sme2.5_00554.1_g00010.1, Sme2.5_00557.1_g00001.1, Sme2.5_00558.1_g00005.1, Sme2.5_00567.1_g00006.1, Sme2.5_00568.1_g00001.1, Sme2.5_00569.1_g00001.1, Sme2.5_00569.1_g00006.1, Sme2.5_00571.1_g00008.1, Sme2.5_00572.1_g00005.1, Sme2.5_00575.1_g00001.1,
Sme2.5_00576.1_g00013.1, Sme2.5_00580.1_g00009.1, Sme2.5_00580.1_g00010.1, Sme2.5_00586.1_g00001.1, Sme2.5_00595.1_g00010.1, Sme2.5_00597.1_g00003.1, Sme2.5_00597.1_g00010.1, Sme2.5_00604.1_g00012.1, Sme2.5_00608.1_g00003.1, Sme2.5_00610.1_g00005.1, Sme2.5_00616.1_g00007.1, Sme2.5_00622.1_g00008.1, Sme2.5_00622.1_g00013.1, Sme2.5_00625.1_g00011.1, Sme2.5_00631.1_g00004.1, Sme2.5_00632.1_g00006.1, Sme2.5_00632.1_g00019.1, Sme2.5_00650.1_g00008.1, Sme2.5_00653.1_g00008.1, Sme2.5_00654.1_g00003.1, Sme2.5_00654.1_g00005.1, Sme2.5_00658.1_g00011.1, Sme2.5_00664.1_g00023.1, Sme2.5_00667.1_g00012.1, Sme2.5_00674.1_g00014.1,
Sme2.5_00675.1_g00010.1, Sme2.5_00676.1_g00003.1, Sme2.5_00677.1_g00014.1, Sme2.5_00678.1_g00012.1, Sme2.5_00678.1_g00018.1, Sme2.5_00679.1_g00010.1, Sme2.5_00681.1_g00002.1, Sme2.5_00687.1_g00030.1, Sme2.5_00696.1_g00013.1, Sme2.5_00697.1_g00010.1, Sme2.5_00700.1_g00003.1, Sme2.5_00700.1_g00009.1, Sme2.5_00706.1_g00005.1, Sme2.5_00717.1_g00004.1, Sme2.5_00723.1_g00006.1, Sme2.5_00726.1_g00021.1, Sme2.5_00740.1_g00001.1, Sme2.5_00747.1_g00015.1, Sme2.5_00753.1_g00003.1, Sme2.5_00755.1_g00005.1, Sme2.5_00760.1_g00001.1, Sme2.5_00788.1_g00004.1, Sme2.5_00788.1_g00005.1, Sme2.5_00788.1_g00011.1, Sme2.5_00800.1_g00003.1,
Sme2.5_00800.1_g00004.1, Sme2.5_00801.1_g00003.1, Sme2.5_00810.1_g00016.1, Sme2.5_00817.1_g00008.1, Sme2.5_00820.1_g00002.1, Sme2.5_00822.1_g00008.1, Sme2.5_00827.1_g00008.1, Sme2.5_00830.1_g00002.1, Sme2.5_00831.1_g00003.1, Sme2.5_00835.1_g00015.1, Sme2.5_00837.1_g00008.1, Sme2.5_00837.1_g00013.1, Sme2.5_00838.1_g00002.1, Sme2.5_00843.1_g00004.1, Sme2.5_00844.1_g00004.1, Sme2.5_00848.1_g00003.1, Sme2.5_00852.1_g00014.1, Sme2.5_00854.1_g00003.1, Sme2.5_00864.1_g00005.1, Sme2.5_00882.1_g00012.1, Sme2.5_00890.1_g00010.1, Sme2.5_00891.1_g00005.1, Sme2.5_00892.1_g00009.1, Sme2.5_00894.1_g00004.1, Sme2.5_00894.1_g00013.1,
Sme2.5_00899.1_g00008.1, Sme2.5_00900.1_g00004.1, Sme2.5_00909.1_g00002.1, Sme2.5_00915.1_g00002.1, Sme2.5_00915.1_g00011.1, Sme2.5_00916.1_g00007.1, Sme2.5_00934.1_g00004.1, Sme2.5_00938.1_g00002.1, Sme2.5_00942.1_g00001.1, Sme2.5_00943.1_g00013.1, Sme2.5_00946.1_g00007.1, Sme2.5_00950.1_g00012.1, Sme2.5_00951.1_g00007.1, Sme2.5_00956.1_g00004.1, Sme2.5_00965.1_g00011.1, Sme2.5_00975.1_g00005.1, Sme2.5_00977.1_g00001.1, Sme2.5_00981.1_g00004.1, Sme2.5_00990.1_g00006.1, Sme2.5_00994.1_g00008.1, Sme2.5_00997.1_g00008.1, Sme2.5_01003.1_g00001.1, Sme2.5_01004.1_g00008.1, Sme2.5_01004.1_g00011.1, Sme2.5_01006.1_g00003.1,
Sme2.5_01010.1_g00003.1, Sme2.5_01013.1_g00012.1, Sme2.5_01027.1_g00016.1, Sme2.5_01029.1_g00006.1, Sme2.5_01030.1_g00006.1, Sme2.5_01031.1_g00002.1, Sme2.5_01031.1_g00003.1, Sme2.5_01032.1_g00002.1, Sme2.5_01036.1_g00011.1, Sme2.5_01042.1_g00006.1, Sme2.5_01059.1_g00011.1, Sme2.5_01063.1_g00003.1, Sme2.5_01063.1_g00017.1, Sme2.5_01067.1_g00009.1, Sme2.5_01071.1_g00007.1, Sme2.5_01076.1_g00004.1, Sme2.5_01078.1_g00009.1, Sme2.5_01080.1_g00009.1, Sme2.5_01087.1_g00001.1, Sme2.5_01089.1_g00018.1, Sme2.5_01094.1_g00005.1, Sme2.5_01096.1_g00004.1, Sme2.5_01099.1_g00009.1, Sme2.5_01104.1_g00005.1, Sme2.5_01118.1_g00007.1,
Sme2.5_01121.1_g00002.1, Sme2.5_01123.1_g00008.1, Sme2.5_01128.1_g00005.1, Sme2.5_01134.1_g00009.1, Sme2.5_01138.1_g00002.1, Sme2.5_01138.1_g00003.1, Sme2.5_01141.1_g00015.1, Sme2.5_01149.1_g00006.1, Sme2.5_01149.1_g00009.1, Sme2.5_01151.1_g00005.1, Sme2.5_01162.1_g00005.1, Sme2.5_01163.1_g00008.1, Sme2.5_01166.1_g00002.1, Sme2.5_01171.1_g00005.1, Sme2.5_01173.1_g00004.1, Sme2.5_01183.1_g00011.1, Sme2.5_01183.1_g00014.1, Sme2.5_01187.1_g00008.1, Sme2.5_01191.1_g00002.1, Sme2.5_01193.1_g00003.1, Sme2.5_01193.1_g00011.1, Sme2.5_01196.1_g00011.1, Sme2.5_01205.1_g00004.1, Sme2.5_01220.1_g00001.1, Sme2.5_01220.1_g00002.1,
Sme2.5_01223.1_g00001.1, Sme2.5_01223.1_g00002.1, Sme2.5_01235.1_g00002.1, Sme2.5_01235.1_g00018.1, Sme2.5_01240.1_g00004.1, Sme2.5_01254.1_g00003.1, Sme2.5_01256.1_g00006.1, Sme2.5_01259.1_g00003.1, Sme2.5_01273.1_g00007.1, Sme2.5_01275.1_g00002.1, Sme2.5_01282.1_g00011.1, Sme2.5_01318.1_g00007.1, Sme2.5_01330.1_g00007.1, Sme2.5_01331.1_g00004.1, Sme2.5_01332.1_g00010.1, Sme2.5_01333.1_g00004.1, Sme2.5_01334.1_g00003.1, Sme2.5_01336.1_g00004.1, Sme2.5_01341.1_g00014.1, Sme2.5_01363.1_g00011.1, Sme2.5_01373.1_g00005.1, Sme2.5_01374.1_g00004.1, Sme2.5_01375.1_g00003.1, Sme2.5_01376.1_g00011.1, Sme2.5_01380.1_g00006.1,
Sme2.5_01380.1_g00009.1, Sme2.5_01385.1_g00003.1, Sme2.5_01390.1_g00003.1, Sme2.5_01391.1_g00012.1, Sme2.5_01393.1_g00003.1, Sme2.5_01398.1_g00015.1, Sme2.5_01402.1_g00013.1, Sme2.5_01406.1_g00001.1, Sme2.5_01407.1_g00005.1, Sme2.5_01418.1_g00008.1, Sme2.5_01424.1_g00004.1, Sme2.5_01428.1_g00009.1, Sme2.5_01433.1_g00005.1, Sme2.5_01434.1_g00001.1, Sme2.5_01434.1_g00004.1, Sme2.5_01435.1_g00010.1, Sme2.5_01443.1_g00001.1, Sme2.5_01446.1_g00005.1, Sme2.5_01450.1_g00009.1, Sme2.5_01451.1_g00011.1, Sme2.5_01453.1_g00010.1, Sme2.5_01455.1_g00008.1, Sme2.5_01458.1_g00005.1, Sme2.5_01459.1_g00009.1, Sme2.5_01474.1_g00007.1,
Sme2.5_01490.1_g00008.1, Sme2.5_01493.1_g00005.1, Sme2.5_01499.1_g00007.1, Sme2.5_01501.1_g00010.1, Sme2.5_01513.1_g00010.1, Sme2.5_01514.1_g00009.1, Sme2.5_01521.1_g00017.1, Sme2.5_01524.1_g00003.1, Sme2.5_01527.1_g00003.1, Sme2.5_01537.1_g00002.1, Sme2.5_01542.1_g00001.1, Sme2.5_01542.1_g00002.1, Sme2.5_01570.1_g00012.1, Sme2.5_01584.1_g00011.1, Sme2.5_01585.1_g00006.1, Sme2.5_01598.1_g00010.1, Sme2.5_01610.1_g00007.1, Sme2.5_01611.1_g00010.1, Sme2.5_01616.1_g00008.1, Sme2.5_01619.1_g00006.1, Sme2.5_01625.1_g00017.1, Sme2.5_01630.1_g00003.1, Sme2.5_01630.1_g00010.1, Sme2.5_01658.1_g00001.1, Sme2.5_01662.1_g00004.1,
Sme2.5_01665.1_g00004.1, Sme2.5_01666.1_g00003.1, Sme2.5_01676.1_g00001.1, Sme2.5_01677.1_g00008.1, Sme2.5_01689.1_g00001.1, Sme2.5_01694.1_g00008.1, Sme2.5_01701.1_g00006.1, Sme2.5_01702.1_g00003.1, Sme2.5_01707.1_g00008.1, Sme2.5_01723.1_g00004.1, Sme2.5_01725.1_g00002.1, Sme2.5_01727.1_g00002.1, Sme2.5_01740.1_g00002.1, Sme2.5_01741.1_g00013.1, Sme2.5_01743.1_g00002.1, Sme2.5_01743.1_g00004.1, Sme2.5_01745.1_g00010.1, Sme2.5_01747.1_g00004.1, Sme2.5_01749.1_g00008.1, Sme2.5_01753.1_g00004.1, Sme2.5_01754.1_g00002.1, Sme2.5_01757.1_g00008.1, Sme2.5_01764.1_g00010.1, Sme2.5_01766.1_g00003.1, Sme2.5_01766.1_g00005.1,
Sme2.5_01772.1_g00006.1, Sme2.5_01774.1_g00007.1, Sme2.5_01779.1_g00002.1, Sme2.5_01780.1_g00007.1, Sme2.5_01781.1_g00003.1, Sme2.5_01804.1_g00007.1, Sme2.5_01809.1_g00006.1, Sme2.5_01810.1_g00004.1, Sme2.5_01810.1_g00011.1, Sme2.5_01817.1_g00011.1, Sme2.5_01830.1_g00008.1, Sme2.5_01833.1_g00001.1, Sme2.5_01835.1_g00009.1, Sme2.5_01844.1_g00007.1, Sme2.5_01849.1_g00003.1, Sme2.5_01863.1_g00006.1, Sme2.5_01889.1_g00007.1, Sme2.5_01890.1_g00002.1, Sme2.5_01892.1_g00003.1, Sme2.5_01915.1_g00009.1, Sme2.5_01916.1_g00007.1, Sme2.5_01950.1_g00014.1, Sme2.5_01952.1_g00002.1, Sme2.5_01952.1_g00008.1, Sme2.5_01954.1_g00005.1,
Sme2.5_01955.1_g00005.1, Sme2.5_01974.1_g00002.1, Sme2.5_01979.1_g00009.1, Sme2.5_01981.1_g00007.1, Sme2.5_02000.1_g00011.1, Sme2.5_02019.1_g00002.1, Sme2.5_02024.1_g00006.1, Sme2.5_02030.1_g00003.1, Sme2.5_02052.1_g00002.1, Sme2.5_02069.1_g00007.1, Sme2.5_02075.1_g00002.1, Sme2.5_02081.1_g00014.1, Sme2.5_02088.1_g00005.1, Sme2.5_02092.1_g00005.1, Sme2.5_02096.1_g00006.1, Sme2.5_02104.1_g00003.1, Sme2.5_02107.1_g00002.1, Sme2.5_02111.1_g00008.1, Sme2.5_02150.1_g00005.1, Sme2.5_02150.1_g00006.1, Sme2.5_02152.1_g00004.1, Sme2.5_02155.1_g00005.1, Sme2.5_02167.1_g00006.1, Sme2.5_02170.1_g00002.1, Sme2.5_02174.1_g00005.1,
Sme2.5_02177.1_g00007.1, Sme2.5_02185.1_g00010.1, Sme2.5_02188.1_g00002.1, Sme2.5_02190.1_g00002.1, Sme2.5_02191.1_g00006.1, Sme2.5_02202.1_g00003.1, Sme2.5_02223.1_g00001.1, Sme2.5_02224.1_g00003.1, Sme2.5_02229.1_g00010.1, Sme2.5_02240.1_g00004.1, Sme2.5_02249.1_g00008.1, Sme2.5_02262.1_g00003.1, Sme2.5_02268.1_g00008.1, Sme2.5_02273.1_g00003.1, Sme2.5_02284.1_g00004.1, Sme2.5_02284.1_g00007.1, Sme2.5_02289.1_g00003.1, Sme2.5_02292.1_g00008.1, Sme2.5_02294.1_g00001.1, Sme2.5_02295.1_g00004.1, Sme2.5_02298.1_g00002.1, Sme2.5_02313.1_g00004.1, Sme2.5_02315.1_g00005.1, Sme2.5_02316.1_g00008.1, Sme2.5_02319.1_g00004.1,
Sme2.5_02326.1_g00002.1, Sme2.5_02329.1_g00003.1, Sme2.5_02330.1_g00013.1, Sme2.5_02342.1_g00003.1, Sme2.5_02345.1_g00005.1, Sme2.5_02347.1_g00006.1, Sme2.5_02347.1_g00007.1, Sme2.5_02348.1_g00006.1, Sme2.5_02351.1_g00008.1, Sme2.5_02351.1_g00010.1, Sme2.5_02353.1_g00005.1, Sme2.5_02366.1_g00001.1, Sme2.5_02369.1_g00001.1, Sme2.5_02369.1_g00002.1, Sme2.5_02369.1_g00006.1, Sme2.5_02378.1_g00004.1, Sme2.5_02395.1_g00005.1, Sme2.5_02400.1_g00007.1, Sme2.5_02402.1_g00005.1, Sme2.5_02409.1_g00005.1, Sme2.5_02416.1_g00008.1, Sme2.5_02418.1_g00004.1, Sme2.5_02419.1_g00006.1, Sme2.5_02429.1_g00002.1, Sme2.5_02430.1_g00006.1,
Sme2.5_02442.1_g00006.1, Sme2.5_02446.1_g00006.1, Sme2.5_02451.1_g00005.1, Sme2.5_02455.1_g00001.1, Sme2.5_02465.1_g00006.1, Sme2.5_02466.1_g00002.1, Sme2.5_02479.1_g00001.1, Sme2.5_02484.1_g00003.1, Sme2.5_02506.1_g00007.1, Sme2.5_02517.1_g00001.1, Sme2.5_02520.1_g00005.1, Sme2.5_02534.1_g00008.1, Sme2.5_02541.1_g00002.1, Sme2.5_02554.1_g00006.1, Sme2.5_02557.1_g00006.1, Sme2.5_02562.1_g00005.1, Sme2.5_02569.1_g00007.1, Sme2.5_02574.1_g00005.1, Sme2.5_02578.1_g00001.1, Sme2.5_02586.1_g00002.1, Sme2.5_02587.1_g00008.1, Sme2.5_02587.1_g00009.1, Sme2.5_02588.1_g00005.1, Sme2.5_02605.1_g00008.1, Sme2.5_02615.1_g00001.1,
Sme2.5_02622.1_g00006.1, Sme2.5_02634.1_g00001.1, Sme2.5_02653.1_g00003.1, Sme2.5_02663.1_g00003.1, Sme2.5_02689.1_g00007.1, Sme2.5_02692.1_g00008.1, Sme2.5_02701.1_g00009.1, Sme2.5_02723.1_g00005.1, Sme2.5_02724.1_g00006.1, Sme2.5_02725.1_g00002.1, Sme2.5_02737.1_g00004.1, Sme2.5_02739.1_g00007.1, Sme2.5_02740.1_g00004.1, Sme2.5_02740.1_g00013.1, Sme2.5_02747.1_g00005.1, Sme2.5_02752.1_g00010.1, Sme2.5_02758.1_g00004.1, Sme2.5_02762.1_g00008.1, Sme2.5_02767.1_g00006.1, Sme2.5_02771.1_g00007.1, Sme2.5_02777.1_g00008.1, Sme2.5_02789.1_g00001.1, Sme2.5_02791.1_g00006.1, Sme2.5_02805.1_g00002.1, Sme2.5_02819.1_g00002.1,
Sme2.5_02820.1_g00002.1, Sme2.5_02829.1_g00007.1, Sme2.5_02836.1_g00002.1, Sme2.5_02837.1_g00003.1, Sme2.5_02839.1_g00003.1, Sme2.5_02888.1_g00005.1, Sme2.5_02894.1_g00003.1, Sme2.5_02899.1_g00006.1, Sme2.5_02905.1_g00002.1, Sme2.5_02921.1_g00003.1, Sme2.5_02942.1_g00001.1, Sme2.5_02956.1_g00004.1, Sme2.5_02962.1_g00006.1, Sme2.5_02971.1_g00006.1, Sme2.5_02985.1_g00007.1, Sme2.5_02985.1_g00008.1, Sme2.5_02991.1_g00006.1, Sme2.5_03009.1_g00005.1, Sme2.5_03018.1_g00001.1, Sme2.5_03020.1_g00006.1, Sme2.5_03024.1_g00002.1, Sme2.5_03039.1_g00006.1, Sme2.5_03044.1_g00006.1, Sme2.5_03052.1_g00001.1, Sme2.5_03054.1_g00003.1,
Sme2.5_03064.1_g00005.1, Sme2.5_03095.1_g00001.1, Sme2.5_03110.1_g00003.1, Sme2.5_03117.1_g00006.1, Sme2.5_03117.1_g00007.1, Sme2.5_03118.1_g00006.1, Sme2.5_03126.1_g00014.1, Sme2.5_03129.1_g00004.1, Sme2.5_03129.1_g00009.1, Sme2.5_03129.1_g00013.1, Sme2.5_03136.1_g00004.1, Sme2.5_03136.1_g00005.1, Sme2.5_03151.1_g00004.1, Sme2.5_03214.1_g00015.1, Sme2.5_03223.1_g00004.1, Sme2.5_03229.1_g00002.1, Sme2.5_03244.1_g00001.1, Sme2.5_03252.1_g00004.1, Sme2.5_03258.1_g00002.1, Sme2.5_03258.1_g00005.1, Sme2.5_03270.1_g00002.1, Sme2.5_03271.1_g00006.1, Sme2.5_03271.1_g00007.1, Sme2.5_03296.1_g00005.1, Sme2.5_03314.1_g00001.1,
Sme2.5_03327.1_g00006.1, Sme2.5_03332.1_g00004.1, Sme2.5_03334.1_g00001.1, Sme2.5_03336.1_g00005.1, Sme2.5_03341.1_g00002.1, Sme2.5_03347.1_g00012.1, Sme2.5_03354.1_g00005.1, Sme2.5_03363.1_g00004.1, Sme2.5_03367.1_g00005.1, Sme2.5_03379.1_g00002.1, Sme2.5_03389.1_g00003.1, Sme2.5_03400.1_g00003.1, Sme2.5_03400.1_g00004.1, Sme2.5_03415.1_g00005.1, Sme2.5_03422.1_g00001.1, Sme2.5_03422.1_g00005.1, Sme2.5_03425.1_g00002.1, Sme2.5_03450.1_g00006.1, Sme2.5_03450.1_g00007.1, Sme2.5_03451.1_g00005.1, Sme2.5_03455.1_g00001.1, Sme2.5_03465.1_g00008.1, Sme2.5_03471.1_g00002.1, Sme2.5_03471.1_g00006.1, Sme2.5_03474.1_g00006.1
